A KEGG organism pathway
Organism: Numida meleagris (helmeted guineafowl) (Eukaryotes > Animals > Birds > Galliformes)
The steps and any description are KEGG's general ones. This genome's genes are matched to them by orthology.

Reaction sequence 1:
(1) Propanoyl-CoA => (S)-Methylmalonyl-CoA. ATP + Propanoyl-CoA + HCO3- <=> ADP + Orthophosphate + (S)-Methylmalonyl-CoA (R01859, EC 6.4.1.3). Catalysed by propionyl-CoA carboxylase alpha subunit: PCCA (110407850); propionyl-CoA carboxylase beta subunit: PCCB (110397767).
(2) (S)-Methylmalonyl-CoA <=> (R)-Methylmalonyl-CoA. (R)-Methylmalonyl-CoA <=> (S)-Methylmalonyl-CoA (R02765, EC 5.1.99.1). Catalysed by methylmalonyl-CoA/ethylmalonyl-CoA epimerase: MCEE (110403859).
(3) (R)-Methylmalonyl-CoA <=> Succinyl-CoA (R00833, EC 5.4.99.2). Catalysed by methylmalonyl-CoA mutase: MMUT (110395255).

Reaction sequence 2 (genes listed for only part of it):
(1) Propanoyl-CoA <=> Propenoyl-CoA. Electron-transferring flavoprotein + Propanoyl-CoA <=> Reduced electron-transferring flavoprotein + Propenoyl-CoA (R04432, EC 1.3.8.1). Catalysed by butyryl-CoA dehydrogenase: ACADS (110406474). Alternatively: Propanoyl-CoA + Oxygen <=> Propenoyl-CoA + Hydrogen peroxide (R12356, EC 1.3.3.6). Catalysed by acyl-CoA oxidase: ACOX3 (110398066), ACOX1 (110407463).
(2) Propenoyl-CoA <=> 3-Hydroxypropionyl-CoA. 3-Hydroxypropionyl-CoA <=> Propenoyl-CoA + H2O (R03045, EC 4.2.1.17). Catalysed by enoyl-CoA hydratase: ECHS1 (110390486); enoyl-CoA hydratase / 3-hydroxyacyl-CoA dehydrogenase / 3,2-trans-enoyl-CoA isomerase: EHHADH (110398159); enoyl-CoA hydratase / long-chain 3-hydroxyacyl-CoA dehydrogenase: HADHA (110397114).
(3) 3-Hydroxypropionyl-CoA => 3-Hydroxypropanoate. 3-Hydroxypropanoate + CoA <=> 3-Hydroxypropionyl-CoA + H2O (R03158, EC 3.1.2.4). Catalysed by 3-hydroxyisobutyryl-CoA hydrolase: HIBCH (110400495).
(4) 3-Hydroxypropanoate <=> 3-Oxopropanoate. Reaction R01608. No gene is listed for this step.
(5) 3-Oxopropanoate => Acetyl-CoA. 3-Oxopropanoate + CoA + NAD+ <=> Acetyl-CoA + CO2 + NADH + H+ (R00705, EC 1.2.1.18, 1.2.1.27). Catalysed by malonate-semialdehyde dehydrogenase (acetylating) / methylmalonate-semialdehyde dehydrogenase: ALDH6A1 (110400923). Alternatively: 3-Oxopropanoate + CoA + NADP+ <=> Acetyl-CoA + CO2 + NADPH + H+ (R00706, EC 1.2.1.18). Catalysed by malonate-semialdehyde dehydrogenase (acetylating) / methylmalonate-semialdehyde dehydrogenase: ALDH6A1.

Further reactions:
Propanoyl-CoA <=> Propionyladenylate. Propionyladenylate + CoA <=> AMP + Propanoyl-CoA (R00926, EC 6.2.1.1, 6.2.1.17). Catalysed by acetyl-CoA synthetase: ACSS1 (110395628), 110401380, ACSS2 (110408177); propionyl-CoA synthetase: ACSS3 (110392886).
Propionyladenylate <=> Propanoate. ATP + Propanoate <=> Diphosphate + Propionyladenylate (R01354, EC 6.2.1.1, 6.2.1.17). Catalysed by acetyl-CoA synthetase: ACSS1, 110401380, ACSS2; propionyl-CoA synthetase: ACSS3.
Thiamin diphosphate + 2-Oxobutanoate => 2-(alpha-Hydroxypropyl)thiamine diphosphate. 2-Oxobutanoate + Thiamin diphosphate <=> 2-(alpha-Hydroxypropyl)thiamine diphosphate + CO2 (R10996, EC 1.2.4.4). Catalysed by 2-oxoisovalerate dehydrogenase E1 component subunit beta: BCKDHB (110395994).
2-(alpha-Hydroxypropyl)thiamine diphosphate + Enzyme N6-(lipoyl)lysine <=> Enzyme N6-(S-propyldihydrolipoyl)lysine + Thiamin diphosphate (R10997, EC 1.2.4.4). Catalysed by 2-oxoisovalerate dehydrogenase E1 component subunit beta: BCKDHB.
Enzyme N6-(S-propyldihydrolipoyl)lysine => Enzyme N6-(dihydrolipoyl)lysine + Propanoyl-CoA. Propanoyl-CoA + Enzyme N6-(dihydrolipoyl)lysine <=> CoA + Enzyme N6-(S-propyldihydrolipoyl)lysine (R10998, EC 2.3.1.168). Catalysed by 2-oxoisovalerate dehydrogenase E2 component (dihydrolipoyl transacylase): DBT (110402426).
Enzyme N6-(dihydrolipoyl)lysine => Enzyme N6-(lipoyl)lysine. Enzyme N6-(dihydrolipoyl)lysine + NAD+ <=> Enzyme N6-(lipoyl)lysine + NADH + H+ (R07618, EC 1.8.1.4). Catalysed by dihydrolipoyl dehydrogenase: DLD (110392389).
beta-Alanine <=> 3-Oxopropanoate. beta-Alanine + 2-Oxoglutarate <=> 3-Oxopropanoate + L-Glutamate (R00908, EC 2.6.1.19). Catalysed by 4-aminobutyrate aminotransferase / (S)-3-amino-2-methylpropionate transaminase: ABAT (110405784).
Acetyl-CoA => Malonyl-CoA. ATP + Acetyl-CoA + HCO3- <=> ADP + Orthophosphate + Malonyl-CoA (R00742, EC 6.4.1.2). Catalysed by acetyl-CoA carboxylase / biotin carboxylase 2: ACACB (110406566); acetyl-CoA carboxylase / biotin carboxylase 1: ACACA (110407726).
Malonyl-CoA => Acetyl-CoA. Malonyl-CoA <=> Acetyl-CoA + CO2 (R00233, EC 4.1.1.9). Catalysed by malonyl-CoA decarboxylase: MLYCD (110404493).
(S)-Methylmalonyl-CoA => Propanoyl-CoA. (S)-Methylmalonyl-CoA <=> Propanoyl-CoA + CO2 (R00923, EC 4.1.1.-). Catalysed by ethylmalonyl-CoA/methylmalonyl-CoA decarboxylase: ECHDC1 (110395873).
(S)-Methylmalonate semialdehyde => Propanoyl-CoA. (S)-Methylmalonate semialdehyde + CoA + NAD+ <=> Propanoyl-CoA + CO2 + NADH + H+ (R00935, EC 1.2.1.27). Catalysed by malonate-semialdehyde dehydrogenase (acetylating) / methylmalonate-semialdehyde dehydrogenase: ALDH6A1.
Succinate <=> Succinyl-CoA. GTP + Succinate + CoA <=> GDP + Orthophosphate + Succinyl-CoA (R00432, EC 6.2.1.4). Catalysed by succinyl-CoA synthetase alpha subunit: SUCLG1 (110397614); succinyl-CoA synthetase beta subunit: SUCLA2 (110387697), SUCLG2 (110404748).
2-Hydroxybutanoic acid <=> 2-Oxobutanoate. 2-Hydroxybutanoic acid + NAD+ <=> 2-Oxobutanoate + NADH + H+ (R01000, EC 1.1.1.27). Catalysed by L-lactate dehydrogenase: LDHB (110396279), 110401283.

Compounds on the reference map, across all species:
Acetyl-CoA; Succinate; Thiamin diphosphate; Malonyl-CoA; Succinyl-CoA; beta-Alanine; Propanoyl-CoA; 2-Oxobutanoate; Glycerone phosphate; Propanoate; (S)-Lactate; 3-Oxopropanoate; (S)-Lactaldehyde; Propanal; Acrylic acid; Methylglyoxal; Propane-1,2-diol; (S)-Methylmalonyl-CoA; Propynoate; Lactoyl-CoA; Propenoyl-CoA; 3-Hydroxypropanoate; (R)-Methylmalonyl-CoA; Methylmalonate; 2-Methylcitrate; beta-Alanyl-CoA; Propanoyl phosphate; (Z)-But-2-ene-1,2,3-tricarboxylate; (2S,3R)-3-Hydroxybutane-1,2,3-tricarboxylate; Hydroxyacetone; 3-Hydroxypropionyl-CoA; Propane-1-ol; Propionyladenylate; 2-Hydroxybutanoic acid; 3-Oxopropionyl-CoA; (S)-Methylmalonate semialdehyde; Enzyme N6-(lipoyl)lysine; Enzyme N6-(dihydrolipoyl)lysine; 2-(alpha-Hydroxypropyl)thiamine diphosphate; Enzyme N6-(S-propyldihydrolipoyl)lysine; 2-Methyl-trans-aconitate

This pathway is Propanoate metabolism - Numida meleagris (helmeted guineafowl).
KEGG pathway nmel00640
Class: Metabolism > Carbohydrate metabolism

Modules complete in this genome:
Propanoyl-CoA metabolism, propanoyl-CoA => succinyl-CoA (M00741)

Related pathways:
Glycolysis / Gluconeogenesis; Citrate cycle (TCA cycle); Glycine, serine and threonine metabolism; Cysteine and methionine metabolism; Valine, leucine and isoleucine degradation; beta-Alanine metabolism; Pyruvate metabolism; Pantothenate and CoA biosynthesis
